Arginine biosynthesis in Hydrogenophilus thermoluteolus TH-1

Genome GCF_003574215.1 (Other_Proteobacteria); 11 of 12 orthologous groups present.

- ArgA, N-acetylglutamate synthase (COG1246; EC 2.3.1.1): HPTL_RS08665 (WP_197713656.1, 466 aa)
- ArgJ, Glutamate N-acetyltransferase (ornithine transacetylase) (COG1364; EC 2.3.1.1;EC 2.3.1.35): HPTL_RS04050 (WP_119334826.1, 414 aa)
- ArgB, N-acetylglutamate kinase (COG0548; EC 2.7.2.8): HPTL_RS06580 (WP_119335271.1, 296 aa), HPTL_RS08665 (WP_197713656.1, 466 aa)
- ArgC, N-acetyl-gamma-glutamylphosphate reductase (COG0002; EC 1.2.1.38): HPTL_RS03215 (WP_119334691.1, 342 aa)
- ArgD, Acetylornithine aminotransferase (COG4992; EC 2.6.1.11;EC 2.6.1.17): HPTL_RS02315 (WP_119334532.1, 401 aa)
- ArgE, Acetylornithine deacetylase (COG0624; EC 3.5.1.16): HPTL_RS05490 (WP_231999963.1, 396 aa)
- CarA, Carbamoylphosphate synthase small subunit (COG0505; EC 6.3.5.5): HPTL_RS06150 (WP_119335191.1, 380 aa)
- CarB, Carbamoylphosphate synthase large subunit (COG0458; EC 6.3.5.5): HPTL_RS06145 (WP_119335190.1, 1078 aa), HPTL_RS11210 (WP_145981802.1, 371 aa)
- ArgF, Ornithine carbamoyltransferase (COG0078; EC 2.1.3.3): HPTL_RS02320 (WP_119334533.1, 307 aa)
- ArgG, Argininosuccinate synthase (COG0137; EC 6.3.4.5): HPTL_RS02335 (WP_119334536.1, 410 aa)
- ArgH, Argininosuccinate lyase (COG0165; EC 4.3.2.1): HPTL_RS02920 (WP_119334638.1, 465 aa)
Not found in this genome: ArgD (COG0160)
